Thiamine biosynthesis in Rhizorhabdus dicambivorans Ndbn-20

Genome GCF_002355275.1 (Alphaproteobacteria); 7 of 11 orthologous groups present.

- ThiC, 4-amino-2-methyl-5-hydroxymethylpyrimidine (HMP) synthase ThiC (COG0422; EC 4.1.99.17): CMV14_RS00550 (WP_066964591.1, 619 aa)
  5-amino-1-(5-phospho-beta-D-ribosyl)imidazole + S-adenosyl-L-methionine = 4-amino-2-methyl-5-(phosphooxymethyl)pyrimidine + CO + 5'-deoxyadenosine + formate + L-methionine + 3 H(+)
- ThiD, Hydroxymethylpyrimidine/phosphomethylpyrimidine kinase (COG0351; EC 2.7.1.49;EC 2.7.4.7): CMV14_RS11395 (WP_066959010.1, 264 aa)
  4-amino-5-hydroxymethyl-2-methylpyrimidine + ATP = 4-amino-2-methyl-5-(phosphooxymethyl)pyrimidine + ADP + H(+); 4-amino-2-methyl-5-(phosphooxymethyl)pyrimidine + ATP = 4-amino-2-methyl-5-(diphosphooxymethyl)pyrimidine + ADP
- ThiS, Sulfur carrier protein ThiS (COG2104): CMV14_RS17025 (WP_083215813.1, 347 aa)
- ThiE, Thiamine monophosphate synthase (COG0352; EC 2.5.1.3): CMV14_RS01860 (WP_066960415.1, 178 aa), CMV14_RS02710 (WP_066969535.1, 234 aa)
  (1) 2-[(2R,5Z)-2-carboxy-4-methylthiazol-5(2H)-ylidene]ethyl phosphate + 4-amino-2-methyl-5-(diphosphooxymethyl)pyrimidine + 2 H(+) = thiamine phosphate + CO2 + diphosphate. (2) 2-(2-carboxy-4-methylthiazol-5-yl)ethyl phosphate + 4-amino-2-methyl-5-(diphosphooxymethyl)pyrimidine + 2 H(+) = thiamine phosphate + CO2 + diphosphate. (3) 4-methyl-5-(2-phosphooxyethyl)-thiazole + 4-amino-2-methyl-5-(diphosphooxymethyl)pyrimidine + H(+) = thiamine phosphate + diphosphate
- ThiG, Thiazole synthase ThiGH, ThiG subunit (COG2022; EC 2.8.1.10): CMV14_RS17025 (WP_083215813.1, 347 aa)
  [ThiS sulfur-carrier protein]-C-terminal-Gly-aminoethanethioate + 2-iminoacetate + 1-deoxy-D-xylulose 5-phosphate = [ThiS sulfur-carrier protein]-C-terminal Gly-Gly + 2-[(2R,5Z)-2-carboxy-4-methylthiazol-5(2H)-ylidene]ethyl phosphate + 2 H2O + H(+)
- ThiH, 2-iminoacetate synthase ThiH (COG1060; EC 4.1.99.19): CMV14_RS13670 (WP_238147298.1, 769 aa), CMV14_RS16710 (WP_066969519.1, 369 aa)
  L-tyrosine + S-adenosyl-L-methionine + NADPH = 2-iminoacetate + 4-methylphenol + 5'-deoxyadenosine + L-methionine + NADP(+)
- ThiL, Thiamine monophosphate kinase (COG0611; EC 2.7.4.16): CMV14_RS01590 (WP_066959940.1, 311 aa)
  thiamine phosphate + ATP = thiamine diphosphate + ADP
Not found in this genome: ThiI (COG0301), ThiM (COG2145), ThiN (COG1564), ThiR (COG1992)
